Cytoskeleton organisation > microtubular network > microtubule dynamics
Vanilla planifolia, MapMan bin assignment (PLAZA 5.0)

Identifier: 20.1.5
Parent bin: Cytoskeleton organisation > microtubular network
Child terms with annotated genes: Cytoskeleton organisation > microtubular network > microtubule dynamics > microtubule (MT) plus-end-tracking (6); Cytoskeleton organisation > microtubular network > microtubule dynamics > microtubule-stabilizing factor (WDL) (6); Cytoskeleton organisation > microtubular network > microtubule dynamics > microtubule growth pause state regulator (SPR2) (2); Cytoskeleton organisation > microtubular network > microtubule dynamics > cortical microtubule organisation (9)

Cytoskeleton organisation > microtubular network > microtubule dynamics > microtubule (MT) plus-end-tracking (6):
HPP92_006047, HPP92_013898, HPP92_016802, HPP92_016822, HPP92_028518, HPP92_028529

Cytoskeleton organisation > microtubular network > microtubule dynamics > microtubule-stabilizing factor (WDL) (6):
HPP92_011042 HPP92_024859 HPP92_016638 HPP92_007978 HPP92_016657 HPP92_004874

Cytoskeleton organisation > microtubular network > microtubule dynamics > microtubule growth pause state regulator (SPR2) (2):
- HPP92_017606
- HPP92_008709

Cytoskeleton organisation > microtubular network > microtubule dynamics > cortical microtubule organisation (9):
HPP92_006068, HPP92_005703, HPP92_011961, HPP92_005595, HPP92_003802, HPP92_015436, HPP92_011942, HPP92_005580, HPP92_004045
